Butanoate metabolism in Bacillus solimangrovi GH2 4
Subsystem of EMBL GEMs Bacillus solimangrovi GH2 4, a genome-scale metabolic model of Bacillus solimangrovi GH2 4. It holds 3 reactions and 4 genes.
The model file names no subsystems; reactions are grouped by the subsystem or pathway that their identifiers have in BiGG, VMH, KEGG or MetaCyc, so a group may be only a fragment of its pathway.

reaction | equation | compartment | EC | gene rule | PMID
BUTKr: Butyrate kinase | ATP + Butyrate (n-C4:0) -> ADP + Butanoyl phosphate | cytosol | 2.7.2.7 | WP_069715442.1 | -
PBUTT: Phosphate butyryltransferase | Butanoyl-CoA + Phosphate <-> Coenzyme A + Butanoyl phosphate | cytosol | 2.3.1.19 | WP_069715440.1 or WP_069716714.1 | -
HCO3E: HCO3 equilibration reaction | CO2 + H2O <-> H+ + Bicarbonate | cytosol | 4.2.1.1 | WP_069716972.1 (can also be spontaneous) | -

Genes: WP_069715442.1, WP_069716972.1, WP_069715440.1, WP_069716714.1